Pantothenate and CoA biosynthesis - Croceiramulus getboli
KEGG pathway cget00770
Organism: Croceiramulus getboli (Prokaryotes > Bacteria > Bacteroidota > Croceiramulus)
Derived from the reference map by orthology, which does not show that the pathway is active here.
Only part of this genome's gene assignments is listed here.
Class: Metabolism > Metabolism of cofactors and vitamins

[Reactions]
  3-Methyl-2-oxobutanoic acid => 2-Dehydropantoate. 5,10-Methylenetetrahydrofolate + 3-Methyl-2-oxobutanoic acid + H2O <=> Tetrahydrofolate + 2-Dehydropantoate (R01226, EC 2.1.2.11). Catalysed by 3-methyl-2-oxobutanoate hydroxymethyltransferase: panB (P8624_10225).
